Pathway: Monobactam biosynthesis - Slackia exigua
KEGG pathway seig00261
Organism: Slackia exigua (Prokaryotes > Bacteria > Actinomycetota > Slackia)
The steps and any description are KEGG's general ones. This genome's genes are matched to them by orthology.
Only part of this genome's gene assignments is listed here.
Class: Metabolism > Biosynthesis of other secondary metabolites

Monobactams are beta-lactam antibiotics containing a monocyclic beta-lactam nucleus, which is structurally different from penicillin and cephalosporin core structures with another fused ring. This diagram shows biosynthesis of nocardicin A, a naturally occurring monobactam, via the pentapeptide formed by condensation of L-4-hydroxyphenylglycine (L-pHPG), L-arginine and L-serine. Other naturally occurring monobactams are also shown but the biosynthetic pathway is not yet fully characterized. Sulfazecin and other 3-aminomonobactamic acid derivatives are derived from serine or threonine, and tabtoxinine-beta-lactam is a phytotoxin. Aztreonam, a synthetic monobactam originally isolated as SQ 26,180 from Chromobacterium violaceum, is the first clinically used monobactam.

Reactions:
- Pyruvate + L-Aspartate 4-semialdehyde => (2S,4S)-4-Hydroxy-2,3,4,5-tetrahydrodipicolinate. L-Aspartate 4-semialdehyde + Pyruvate <=> (2S,4S)-4-Hydroxy-2,3,4,5-tetrahydrodipicolinate + H2O (R10147, EC 4.3.3.7). Catalysed by 4-hydroxy-tetrahydrodipicolinate synthase: dapA (M1L65_08720).
- (2S,4S)-4-Hydroxy-2,3,4,5-tetrahydrodipicolinate => 2,3,4,5-Tetrahydrodipicolinate. 2,3,4,5-Tetrahydrodipicolinate + NAD+ + H2O <=> (2S,4S)-4-Hydroxy-2,3,4,5-tetrahydrodipicolinate + NADH + H+ (R04198, EC 1.17.1.8). Catalysed by 4-hydroxy-tetrahydrodipicolinate reductase: dapB (M1L65_08715).
- (2S,4S)-4-Hydroxy-2,3,4,5-tetrahydrodipicolinate => 2,3,4,5-Tetrahydrodipicolinate. 2,3,4,5-Tetrahydrodipicolinate + NADP+ + H2O <=> (2S,4S)-4-Hydroxy-2,3,4,5-tetrahydrodipicolinate + NADPH + H+ (R04199, EC 1.17.1.8). Catalysed by 4-hydroxy-tetrahydrodipicolinate reductase: dapB.
